DNA replication in Halobacillus karajensis

Class: Genetic information processing. Proteins placed by automatic annotation (unreviewed entries).

Member: ribonucleoside-diphosphate reductase (EC 1.17.4.1). Genes: nrdE2 (BN983_03847, A0A024P975), nrdB (BN983_03848, A0A024P9T4)
  a 2'-deoxyribonucleoside 5'-diphosphate + [thioredoxin]-disulfide + H2O = a ribonucleoside 5'-diphosphate + [thioredoxin]-dithiol [RHEA:23252]
